One subsystem of EMBL GEMs Bermanella marisrubri RED65, a genome-scale metabolic model of Bermanella marisrubri RED65: 5 reactions and 6 genes.
The model file names no subsystems; reactions are grouped by the subsystem or pathway that their identifiers have in BiGG, VMH, KEGG or MetaCyc, so a group may be only a fragment of its pathway.

- L-Alanine + H2O + NAD+ => H+ + NADH + Ammonium + Pyruvate in the cytosol. L-alanine dehydrogenase (EC 1.4.1.1), encoded by WP_007016834.1.
- L-Aspartate 4-semialdehyde + H+ + NADPH + Putrescine => H2O + NADP+ + Carboxyspermidine in the cytosol. Carboxyspermidine dehydrogenase (EC 1.5.1.43), encoded by WP_007018061.1.
- H+ + Carboxyspermidine => CO2 + Spermidine in the cytosol. Carboxynorspermidine decarboxylase (EC 4.1.1.96), encoded by WP_007018060.1.
- N2-Acetyl-L-ornithine + L-Glutamate <=> N-Acetyl-L-glutamate + Ornithine in the cytosol. Ornithine transacetylase (EC 2.3.1.35), encoded by WP_007016587.1 or WP_007017948.1.
- L-Homoserine + O-Phospho-L-serine => O-Phospho-L-homoserine + L-Serine in the cytosol. Phosphoserine:homoserine phosphotransferase, encoded by WP_007017969.1.

Subsystem: Amino Acid Metabolism